# One carbon pool by folate - Microaceticoccus formicicus
KEGG pathway mfom00670
Organism: Microaceticoccus formicicus (Prokaryotes > Bacteria > other Bacillota > Microaceticoccus)
Projected from a reference pathway through KEGG orthologs, so not all of it need apply to this organism.
Only part of this genome's gene assignments is listed here.
Class: Metabolism > Metabolism of cofactors and vitamins

## Reactions
* Tetrahydrofolate <=> 5,10-Methylenetetrahydrofolate. 5,10-Methylenetetrahydrofolate + Glycine + H2O <=> Tetrahydrofolate + L-Serine (R00945, EC 2.1.2.1). Catalysed by glycine hydroxymethyltransferase: glyA (VZL98_06125).
* Tetrahydrofolate <=> 5,10-Methylenetetrahydrofolate. [Protein]-S8-aminomethyldihydrolipoyllysine + Tetrahydrofolate <=> Dihydrolipoylprotein + 5,10-Methylenetetrahydrofolate + Ammonia (R04125, EC 2.1.2.10). Catalysed by glycine cleavage system T protein (aminomethyltransferase): gcvT (VZL98_03605).
* 5,10-Methylenetetrahydrofolate <=> Dihydrofolate. dUMP + 5,10-Methylenetetrahydrofolate <=> Dihydrofolate + dTMP (R02101, EC 2.1.1.45). Catalysed by thymidylate synthase: thyA (VZL98_11205).
* 5,10-Methenyltetrahydrofolate => Folinic acid. Folinic acid <=> 5,10-Methenyltetrahydrofolate + H2O (R02300, EC 2.1.2.10). Catalysed by glycine cleavage system T protein (aminomethyltransferase): gcvT.
* Folinic acid => 5,10-Methenyltetrahydrofolate. ATP + Folinic acid + H+ <=> ADP + Orthophosphate + 5,10-Methenyltetrahydrofolate (R02301, EC 6.3.3.2). Catalysed by glutamate formiminotransferase / 5-formyltetrahydrofolate cyclo-ligase: ftcD (VZL98_07125).
* 5-Formiminotetrahydrofolate <=> Tetrahydrofolate. 5-Formiminotetrahydrofolate + L-Glutamate <=> Tetrahydrofolate + N-Formimino-L-glutamate (R02287, EC 2.1.2.5). Catalysed by glutamate formiminotransferase / 5-formyltetrahydrofolate cyclo-ligase: ftcD.
* 5,10-Methenyltetrahydrofolate => Tetrahydrofolate. 5'-Phosphoribosylglycinamide + 5,10-Methenyltetrahydrofolate + H2O <=> 5'-Phosphoribosyl-N-formylglycinamide + Tetrahydrofolate (R04326, EC 2.1.2.2). Catalysed by phosphoribosylglycinamide formyltransferase 1: purN (VZL98_06720).
* Folinic acid => Tetrahydrofolate. Folinic acid + L-Glutamate <=> Tetrahydrofolate + N-Formyl-L-glutamate (R03189, EC 2.1.2.5). Catalysed by glutamate formiminotransferase / 5-formyltetrahydrofolate cyclo-ligase: ftcD.
* 10-Formyltetrahydrofolate <=> Tetrahydrofolate. 10-Formyltetrahydrofolate + 5'-Phosphoribosylglycinamide <=> Tetrahydrofolate + 5'-Phosphoribosyl-N-formylglycinamide (R04325, EC 2.1.2.2). Catalysed by phosphoribosylglycinamide formyltransferase 1: purN.
* 10-Formyltetrahydrofolate <=> Tetrahydrofolate. 10-Formyltetrahydrofolate + 1-(5'-Phosphoribosyl)-5-amino-4-imidazolecarboxamide <=> Tetrahydrofolate + 1-(5'-Phosphoribosyl)-5-formamido-4-imidazolecarboxamide (R04560, EC 2.1.2.3). Catalysed by phosphoribosylaminoimidazolecarboxamide formyltransferase / IMP cyclohydrolase: purH (VZL98_06715).

## Other genes on the map
* gcvPA (VZL98_03615): glycine cleavage system P protein (glycine dehydrogenase) subunit 1 [K00282; EC 1.4.4.2]
* gcvPA (VZL98_09240): glycine cleavage system P protein (glycine dehydrogenase) subunit 1 [K00282; EC 1.4.4.2]
* VZL98_03625: NAD(P)/FAD-dependent oxidoreductase [K00382; EC 1.8.1.4]
* gcvH (VZL98_03610): glycine cleavage system H protein [K02437]
